Pathway: Nicotinate and nicotinamide metabolism - Microbacterium pratiae 2P06AB
KEGG pathway mpra00760
Organism: Microbacterium pratiae 2P06AB
The steps and any description are KEGG's general ones. This genome's genes are matched to them by orthology.
Only part of this genome's gene assignments is listed here.
Class: Metabolism > Metabolism of cofactors and vitamins

[Reactions]
  Deamino-NAD+ => Nicotinate D-ribonucleotide. Deamino-NAD+ + H2O <=> AMP + Nicotinate D-ribonucleotide (R03004, EC 3.6.1.22). Catalysed by NAD+ diphosphatase: nudC (AA0Y20_11520).
  NAD+ => Nicotinamide D-ribonucleotide. NAD+ + H2O <=> AMP + Nicotinamide D-ribonucleotide (R00103, EC 3.6.1.22). Catalysed by NAD+ diphosphatase: nudC.
